Gene set: KEGG_4-HYDROXYPHENYLPYRUVATE_DIOXYGENASE
Species: Populus trichocarpa
Database: PlantGSEA
Description: 4-hydroxyphenylpyruvate dioxygenase

Genes (1):
- Potri.002G057400
